fwgem Scytosiphon promiscuus MALE: ceramide de novo biosynthesis
Organism: Scytosiphon promiscuus
3 reactions and 6 genes.

reaction | equation | compartment | EC | gene rule | PMID
Palmitoyl-CoA:L-serine C-palmitoyltransferase (decarboxylating) | palmitoyl-CoA + L-serine + H+ => 3-dehydrosphinganine + CO2 + CoA | cytosol | - | (S_promiscuus_M_contig10_1128_1) or (S_promiscuus_M_contig56_15700_1) | -
Sphinganine:NADP+ 3-oxidoreductase | 3-dehydrosphinganine + NADPH + H+ => sphinganine + NADP+ | cytosol | - | (S_promiscuus_M_contig2_5013_1) or (S_promiscuus_M_contig21_6177_1) | -
RXN-7792 | an acyl-CoA + sphinganine => a dihydroceramide + CoA + H+ | cytosol | - | (S_promiscuus_M_contig14_3082_1) or (S_promiscuus_M_contig24_7085_1) | -